A KEGG organism pathway
Organism: Sorex fumeus (smoky shrew) (Eukaryotes > Animals > Mammals > Eulipotyphla)
Projected from a reference pathway through KEGG orthologs, so not all of it need apply to this organism.

Interactions and regulation (reference wiring, genes placed by orthology)
  Key: -> activation, -| inhibition, => induced expression, =| repressed expression, --- binding, -+- dissociation, ..> indirect effect, -/- lost interaction, ... state change.
  Cholic acid/Chenodeoxycholate/Taurocholate --- NR1H4
  NR1H4 --- RXRA
  NR1H4 => NR0B2; ABCB11; ABCC2
  NR0B2 =| 130022423 [CYP7A1]; SLCO1A2/130042445 [SLCO1B]; SLC10A1
  NR1H4 => ABCB4; SLC51A
  SCT -> SCTR
  SCTR -> 130017394 [GNAS]/130017428 [GNAS]
  130017394 [GNAS]/130017428 [GNAS] -> ADCY2 group (ADCY2, ADCY3, ADCY4, ADCY5, ADCY6, ADCY7, ADCY8, ADCY9, 130017598 [ADCY1])
  ADCY2 group -> 3',5'-Cyclic AMP
  3',5'-Cyclic AMP -> PRKACA/PRKACB
  PRKACA/PRKACB -> CFTR

Genes
  HMGCR (130021828): (RefSeq) 3-hydroxy-3-methylglutaryl-Coenzyme A reductase [K00021; EC 1.1.1.34]
  130022423: cytochrome P450 7A1 [K00489; EC 1.14.14.23]
  BAAT (130026439): (RefSeq) bile acid-CoA:amino acid N-acyltransferase isoform X1 [K00659; EC 2.3.1.65, 3.1.2.27, 3.1.2.2]
  130020615: UDP-glucuronosyltransferase 2B31-like [K00699; EC 2.4.1.17]
  130020616: UDP-glucuronosyltransferase 2B31-like isoform X1 [K00699; EC 2.4.1.17]
  UGT2A2 (130020724): (RefSeq) UDP-glucuronosyltransferase 2A2 isoform X1 [K00699; EC 2.4.1.17]
  130020771: UDP-glucuronosyltransferase 2B31-like [K00699; EC 2.4.1.17]
  130020772: UDP-glucuronosyltransferase 2B31-like [K00699; EC 2.4.1.17]
  130030107: UDP-glucuronosyltransferase 1A10-like [K00699; EC 2.4.1.17]
  130030114: LOW QUALITY PROTEIN: UDP-glucuronosyltransferase 1A8-like [K00699; EC 2.4.1.17]
  130030285: UDP-glucuronosyltransferase 1A9-like [K00699; EC 2.4.1.17]
  130030449: UDP-glucuronosyltransferase 1A9-like [K00699; EC 2.4.1.17]
  130030805: UDP-glucuronosyltransferase 1A1-like isoform X1 [K00699; EC 2.4.1.17]
  130030888: UDP-glucuronosyltransferase 1A8-like [K00699; EC 2.4.1.17]
  EPHX1 (130045366): (RefSeq) epoxide hydrolase 1 [K01253; EC 3.3.2.9]
  FXYD2 (130016834): sodium/potassium-transporting ATPase subunit gamma (FXYD domain-containing ion transport regulator 2) [K01538]
  130018936: sodium\/potassium-transporting ATPase subunit alpha-2 [K01539; EC 7.2.2.13]
  ATP1A3 (130044157): (RefSeq) sodium\/potassium-transporting ATPase subunit alpha-3 [K01539; EC 7.2.2.13]
  130045044: sodium\/potassium-transporting ATPase subunit alpha-2 [K01539; EC 7.2.2.13]
  130045045: sodium\/potassium-transporting ATPase subunit alpha-2-like [K01539; EC 7.2.2.13]
  ATP1A1 (130046143): (RefSeq) sodium\/potassium-transporting ATPase subunit alpha-1 [K01539; EC 7.2.2.13]
  ATP1B1 (130017801): sodium/potassium-transporting ATPase subunit beta [K01540]
  ATP1B2 (130024226): sodium/potassium-transporting ATPase subunit beta [K01540]
  ATP1B3 (130030032): sodium/potassium-transporting ATPase subunit beta [K01540]
  ATP1B4 (130034229): sodium/potassium-transporting ATPase subunit beta [K01540]
  SLCO1A2 (130042410): solute carrier organic anion transporter family, member 1A [K03460]
  PRKACA (130028691): cAMP-dependent protein kinase catalytic subunit alpha [K04345; EC 2.7.11.11]
  PRKACB (130032069): cAMP-dependent protein kinase catalytic subunit beta isoform X1 [K04345; EC 2.7.11.11]
  SCTR (130026861): secretin receptor [K04588]
  130017394: guanine nucleotide-binding protein G(s) subunit alpha isoform X1 [K04632]
  130017428: neuroendocrine secretory protein 55-like [K04632]
  KCNN2 (130026046): potassium intermediate/small conductance calcium-activated channel subfamily N member 2 [K04943]
  CFTR (130027753): (RefSeq) cystic fibrosis transmembrane conductance regulator [K05031; EC 5.6.1.6]
  130042445: solute carrier organic anion transporter family, member 1B [K05043]
  SCT (130039916): secretin [K05263]
  130027426: ATP-dependent translocase ABCB1 [K05658; EC 7.6.2.2]
  ABCB4 (130027775): (RefSeq) phosphatidylcholine translocator ABCB4 isoform X1 [K05659; EC 7.6.2.2]
  ABCB11 (130019654): ATP-binding cassette, subfamily B (MDR/TAP), member 11 [K05664]
  ABCC2 (130029511): ATP-binding cassette, subfamily C (CFTR/MRP), member 2 [K05666]
  ABCC3 (130035060): ATP-binding cassette, subfamily C (CFTR/MRP), member 3 [K05667]
  ABCC4 (130019166): ATP-binding cassette, subfamily C (CFTR/MRP), member 4 [K05673]
  ABCG2 (130020673): ATP-binding cassette, subfamily G (WHITE), member 2 [K05681]
  ABCG5 (130038780): ATP-binding cassette, subfamily G (WHITE), member 5 (sterolin 1) [K05683]
  ABCG8 (130038779): ATP-binding cassette, subfamily G (WHITE), member 8 (sterolin 2) [K05684]
  SLC9A1 (130031369): solute carrier family 9 (sodium/hydrogen exchanger), member 1 [K05742]
  SLC2A1 (130031367): MFS transporter, SP family, solute carrier family 2 (facilitated glucose transporter), member 1 [K07299]
  130017598: adenylate cyclase type 1 [K08041; EC 4.6.1.1]
  ADCY2 (130018356): (RefSeq) adenylate cyclase type 2 [K08042; EC 4.6.1.1]
  ADCY3 (130031339): (RefSeq) adenylate cyclase type 3 [K08043; EC 4.6.1.1]
  ADCY4 (130041522): (RefSeq) adenylate cyclase type 4 [K08044; EC 4.6.1.1]
  ADCY5 (130034999): adenylate cyclase type 5 [K08045; EC 4.6.1.1]
  ADCY6 (130029208): (RefSeq) adenylate cyclase type 6 isoform X1 [K08046; EC 4.6.1.1]
  ADCY7 (130043807): (RefSeq) adenylate cyclase type 7 isoform X1 [K08047; EC 4.6.1.1]
  ADCY8 (130037605): (RefSeq) adenylate cyclase type 8 isoform X1 [K08048; EC 4.6.1.1]
  ADCY9 (130042783): (RefSeq) adenylate cyclase type 9 [K08049; EC 4.6.1.1]
  130034641: MFS transporter, OCT family, solute carrier family 22 (organic cation transporter), member 1 [K08198]
  SLC22A7 (130034712): MFS transporter, OCT family, solute carrier family 22 (organic anion transporter), member 7 [K08204]
  SLC22A8 (130039773): MFS transporter, OCT family, solute carrier family 22 (organic anion transporter), member 8 [K08205]
  RXRA (130040733): retinoid X receptor alpha [K08524]
  NR1H4 (130027884): farnesoid X receptor [K08537]
  NR0B2 (130031970): nuclear receptor subfamily 0 group B member 2 [K08563]
  SLC27A5 (130043874): (RefSeq) long-chain fatty acid transport protein 5 isoform X1 [K08748; EC 6.2.1.7]
  AQP1 (130027558): aquaporin-1 [K09864]
  AQP4 (130045212): aquaporin-4 [K09866]
  AQP8 (130046008): aquaporin-8 [K09869]
  AQP9 (130038980): aquaporin-9 [K09877]
  130043324: sulfotransferase 2A1-like [K11822; EC 2.8.2.14]
  130044153: sulfotransferase 2A1-like [K11822; EC 2.8.2.14]
  130044155: sulfotransferase 2A1-like [K11822; EC 2.8.2.14]
  130044212: sulfotransferase 2A1-like [K11822; EC 2.8.2.14]
  130044237: sulfotransferase 2A1-like [K11822; EC 2.8.2.14]
  130044266: sulfotransferase 2A1-like [K11822; EC 2.8.2.14]
  130044349: sulfotransferase 2A1-like [K11822; EC 2.8.2.14]
  SLC9A3 (130042998): solute carrier family 9 (sodium/hydrogen exchanger), member 3 [K12040]
  130028730: low-density lipoprotein receptor-like [K12473]
  SLC4A4 (130020783): solute carrier family 4 (sodium bicarbonate cotransporter), member 4 [K13575]
  SLC4A2 (130042661): solute carrier family 4 (anion exchanger), member 2 [K13855]
  SLC4A5 (130028173): solute carrier family 4 (sodium bicarbonate cotransporter), member 5 [K13857]
  SCARB1 (130039565): (RefSeq) scavenger receptor class B member 1 isoform X1 [K13885]
  SLC5A1 (130025771): solute carrier family 5 (sodium/glucose cotransporter), member 1 [K14158]
  SLC10A1 (130041818): solute carrier family 10 (sodium/bile acid cotransporter), member 1 [K14341]
  SLC10A2 (130019378): solute carrier family 10 (sodium/bile acid cotransporter), member 2 [K14342]
  NCEH1 (130020051): neutral cholesterol ester hydrolase 1 [K14349; EC 3.1.1.-]
  SLC51A (130035340): organic solute transporter subunit alpha [K14360]
  CA2 (130044101): (RefSeq) carbonic anhydrase 2 [K18245; EC 4.2.1.1]

The pathway described above: Bile secretion - Sorex fumeus (smoky shrew)
KEGG pathway sfum04976
Class: Organismal Systems > Digestive system
